Organism: Pseudomonas cavernae. Proteins placed by automatic annotation (unreviewed entries).

Member: ribonucleoside-diphosphate reductase (EC 1.17.4.1). Genes: D3880_15750 (A0A385Z6M6), D3880_15755 (A0A385Z7V9)
  a 2'-deoxyribonucleoside 5'-diphosphate + [thioredoxin]-disulfide + H2O = a ribonucleoside 5'-diphosphate + [thioredoxin]-dithiol [RHEA:23252]

Pathway: DNA replication (genetic information processing) in Pseudomonas cavernae.
